Activation of STAT3 by cadherin engagement

Organism: Canis familiaris
Source: Reactome R-CFA-9958825

Inferred computationally, by protein orthology, from the curated human pathway; names of forms and residue numbers follow that pathway's proteins.

PMID: 15007380, 10458605, 19671682, 23541910, 19852956, 24470979, 16107692, 21619876, 23244248, 19851315, 32198236, 19935869

Parent pathway: Adherens junctions interactions
Child pathways:
- SRC activates STAT3 in a quantitative manner, through Cadherin-11 (CDH11), RAC1 and gp130 (IL6ST)

Steps, following the curated links (steps without a link are placed after those that make their inputs):

Reaction 1: IL6 binds IL6R
Inputs: IL6R [plasma membrane] + IL6 [extracellular region]
Outputs: IL6:IL6R [plasma membrane]
Inhibitors (-): IL6R:IL6R inhibitors [plasma membrane]
Where:
  IL6:IL6R = complex of IL6R, IL6
  IL6R:IL6R inhibitors = complex of IL6R inhibitors, IL6R
  IL6R inhibitors = any of sarilumab (7999), satralizumab (9093), tocilizumab (6881)
PMID: 2788034
Leads to: step 2

Reaction 2: IL6:IL6R binds IL6ST:JAKs
Inputs: IL6:IL6R + IL6ST:JAK1, JAK2, (TYK2)
Outputs: IL6:IL6RA:IL6RB:JAKs
Location: plasma membrane
Where:
  IL6ST:JAK1, JAK2, (TYK2) = complex of JAK1, JAK2, (TYK2), IL6ST
  JAK1, JAK2, (TYK2) = any of JAK1, JAK2, TYK2
  IL6:IL6RA:IL6RB:JAKs = complex of IL6:IL6R, IL6ST:JAK1, JAK2, (TYK2)
PMID: 2788034
Leads to: step 5

Reaction 3: IL6 binds IL6R-2
Inputs: IL6R-2 + IL6
Outputs: IL6:IL6R-2
Location: extracellular region
Where:
  IL6:IL6R-2 = complex of IL6R-2, IL6
PMID: 16707558, 2788034
Leads to: step 4
Leads on, in another pathway, to: IL6:sIL6R binds sgp130 (in Interleukin-6 signaling)

Reaction 4: IL6:sIL6R binds to JAKs:IL6RB (gp130)
Inputs: IL6:IL6R-2 [extracellular region] + IL6ST:JAK1, JAK2, (TYK2) [plasma membrane]
Outputs: IL6:sIL6R:IL6RB:JAKs [plasma membrane]
Inhibitors (-): IL6:IL6R-2:IL6ST-2 [extracellular region]
Where:
  IL6:sIL6R:IL6RB:JAKs = complex of IL6:IL6R-2, IL6ST:JAK1, JAK2, (TYK2)
  IL6:IL6R-2:IL6ST-2 = complex of IL6:IL6R-2, IL6ST-2
PMID: 2261637, 16707558, 2788034
Leads to: step 5

Reaction 5: Assembly of hexameric IL-6 receptor
Inputs: 2 IL6 receptor trimer:JAKs
Outputs: IL6 receptor hexamer:JAKs
Location: plasma membrane
Where:
  IL6 receptor trimer:JAKs = any of IL6:IL6RA:IL6RB:JAKs, IL6:sIL6R:IL6RB:JAKs
  IL6 receptor hexamer:JAKs = complex of 2 IL6 receptor trimer:JAKs
PMID: 16741736, 15895091, 20554759, 12829785, 10494829
Leads to: step 6

Reaction 6: JAK activation
Inputs: IL6 receptor hexamer:JAKs [plasma membrane] + 12 ATP [cytosol]
Outputs: IL6 receptor hexamer:Activated JAKs [plasma membrane] + 12 ADP [cytosol]
Where:
  IL6 receptor hexamer:Activated JAKs = complex of 2 IL6 receptor trimer:Activated JAKs
  IL6 receptor trimer:Activated JAKs = any of IL6:IL6RA:IL6RB:Activated JAKs, IL6:sIL6R:IL6RB:Activated JAKs
  IL6:IL6RA:IL6RB:Activated JAKs = complex of IL6:IL6R, IL6RB:Activated JAKs
  IL6RB:Activated JAKs = complex of Activated JAK1, JAK2, TYK2, IL6ST
  Activated JAK1, JAK2, TYK2 = any of phospho-JAK1 {O4'-phospho-L-tyrosine at 1034}, p-Y1007-JAK2, phospho-TYK2 {O4'-phospho-L-tyrosine at 1054}
  p-Y1007-JAK2: with O4'-phospho-L-tyrosine at 1007
  IL6:sIL6R:IL6RB:Activated JAKs = complex of IL6:IL6R-2, IL6RB:Activated JAKs
PMID: 11287676, 8272873, 11742534, 9382798, 8986719, 7531704, 8134389, 18178840
Leads to: step 7
Leads on, in another pathway, to: CD274 N-linked glycosylation in ER (in PD-L1(CD274) glycosylation and translocation to plasma membrane); IL6-activated JAK1 phosphorylates CD274 (in PD-L1(CD274) glycosylation and translocation to plasma membrane)

Reaction 7: Phosphorylation of gp130
Inputs: 20 ATP [cytosol] + IL6 receptor hexamer:Activated JAKs [plasma membrane]
Outputs: Tyrosine phosphorylated IL6 receptor hexamer:Activated JAKs [plasma membrane] + 20 ADP [cytosol]
Where:
  Tyrosine phosphorylated IL6 receptor hexamer:Activated JAKs = complex of 2 IL6:IL6RA:Tyrosine phosphorylated IL6RB:Activated JAKs
  IL6:IL6RA:Tyrosine phosphorylated IL6RB:Activated JAKs = any of IL6:IL6RA:Tyrosine phosphorylated IL6RB:Activated JAKs, IL6:sIL6R:Tyrosine phosphorylated IL6ST:Activated JAKs
  IL6:sIL6R:Tyrosine phosphorylated IL6ST:Activated JAKs = complex of Tyrosine phosphorylated IL6ST:Activated JAKs, IL6:IL6R-2
  Tyrosine phosphorylated IL6ST:Activated JAKs = complex of Activated JAK1, JAK2, TYK2, phospho-IL6ST
  phospho-IL6ST: with O4'-phospho-L-tyrosine at 767, O4'-phospho-L-tyrosine at 814, O4'-phospho-L-tyrosine at 905, O4'-phospho-L-tyrosine at 915, O4'-phospho-L-tyrosine at 759
PMID: 7812050, 7871433, 16868551, 8662591
Leads to: step 8
Leads on, in another pathway, to: STATs bind gp130 phosphotyrosines (in Interleukin-6 signaling); PTPN11 binds p-Y759-IL6ST (in Interleukin-6 signaling); SOCS3 binds IL6ST (in Interleukin-6 signaling)

Reaction 8: Tyrosine phosphorylated IL6ST binds STAT3
Inputs: STAT3 [cytosol] + Tyrosine phosphorylated IL6 receptor hexamer:Activated JAKs [plasma membrane]
Outputs: Tyrosine phosphorylated IL6 receptor hexamer:Activated JAKs:STAT3 [plasma membrane]
Where:
  Tyrosine phosphorylated IL6 receptor hexamer:Activated JAKs:STAT3 = complex of STAT3, Tyrosine phosphorylated IL6 receptor hexamer:Activated JAKs
PMID: 8662591, 8662795
Leads to: step 9

Reaction 9: Tyrosine phosphorylation of STAT3 by IL6 receptor
Inputs: Tyrosine phosphorylated IL6 receptor hexamer:Activated JAKs:STAT3 [plasma membrane] + ATP [cytosol]
Outputs: Tyrosine phosphorylated IL6 receptor hexamer:Activated JAKs:p-Y705-STAT3 [plasma membrane] + ADP [cytosol]
Catalysed by: Tyrosine phosphorylated IL6 receptor hexamer:Activated JAKs:STAT3 [plasma membrane], protein tyrosine kinase activity (active unit: Activated JAK1, JAK2, TYK2) (EC 2.7.10.2)
Where:
  Tyrosine phosphorylated IL6 receptor hexamer:Activated JAKs:p-Y705-STAT3 = complex of phospho-STAT3(1-770) {O4'-phospho-L-tyrosine at 705}, Tyrosine phosphorylated IL6 receptor hexamer:Activated JAKs
PMID: 8626374, 8140422, 7512451, 7510216
Leads to: step 10

Reaction 10: p-Y705-STAT3 dissociates from IL6 receptor
Inputs: Tyrosine phosphorylated IL6 receptor hexamer:Activated JAKs:p-Y705-STAT3 [plasma membrane]
Outputs: phospho-STAT3(1-770) {O4'-phospho-L-tyrosine at 705} [cytosol] + Tyrosine phosphorylated IL6 receptor hexamer:Activated JAKs [plasma membrane]
PMID: 8140422
Leads on, in another pathway, to: p-Y705-STAT3 dimerizes (in Interleukin-10 signaling)

Reaction 11: CDH1 forms cis-clusters
Inputs: 5 Man,Man9GlucNAc2,p-3S-CDH1:CTNNB1,JUP:CTNNA1:CTNND1
Outputs: Homotypic CDH1 cis-cluster
Location: plasma membrane
Where:
  Man,Man9GlucNAc2,p-3S-CDH1:CTNNB1,JUP:CTNNA1:CTNND1 = any of Man,Man9GlucNAc2,p-3S-CDH1:JUP:CTNNA1:CTNND1, Man,Man9GlucNAc2,p-3S-CDH1:CTNNB1:CTNNA1:CTNND1
  Man,Man9GlucNAc2,p-3S-CDH1:JUP:CTNNA1:CTNND1 = complex of CTNND1, Man,Man9GlucNAc2,p-3S-CDH1:JUP:CTNNA1
  Man,Man9GlucNAc2,p-3S-CDH1:JUP:CTNNA1 = complex of Man,Man9GlucNAc2,p-3S-CDH1:JUP, CTNNA1
  Man,Man9GlucNAc2,p-3S-CDH1:JUP = complex of Homologues of Man,Man9GlucNAc2,p-3S-CDH1, JUP
  Homologues of Man,Man9GlucNAc2,p-3S-CDH1 = any of phospho-CDH1(155-882) {N4-(N-acetylamino)glucosyl-L-asparagine at 558, N4-(N-acetylamino)glucosyl-L-asparagine at 570, N4-(N-acetylamino)glucosyl-L-asparagine at 622, N4-(N-acetylamino)glucosyl-L-asparagine at 637, O-mannosyl-L-serine at 280, O-mannosyl-L-threonine at 285, O-mannosyl-L-threonine at 358, O-mannosyl-L-threonine at 470, O-mannosyl-L-threonine at 472, O-mannosyl-L-threonine at 509, O-mannosyl-L-threonine at 576, O-mannosyl-L-threonine at 578, O-mannosyl-L-threonine at 580, O-phospho-L-serine at 838, O-phospho-L-serine at 851, O-phospho-L-serine at 853}, phospho-Man,Man9GlucNAc2,p-3S-CDH1
  phospho-Man,Man9GlucNAc2,p-3S-CDH1: with N4-(N-acetylamino)glucosyl-L-asparagine at 558, N4-(N-acetylamino)glucosyl-L-asparagine at 570, N4-(N-acetylamino)glucosyl-L-asparagine at 622, N4-(N-acetylamino)glucosyl-L-asparagine at 637, O-mannosyl-L-serine at 280, O-mannosyl-L-threonine at 285, O-mannosyl-L-threonine at 358, O-mannosyl-L-threonine at 470, O-mannosyl-L-threonine at 472, O-mannosyl-L-threonine at 509, O-mannosyl-L-threonine at 576, O-mannosyl-L-threonine at 578, O-mannosyl-L-threonine at 580, O-phospho-L-serine at 838, O-phospho-L-serine at 851, O-phospho-L-serine at 853
  Man,Man9GlucNAc2,p-3S-CDH1:CTNNB1:CTNNA1:CTNND1 = complex of Man,Man9GlucNAc2,p-3S-CDH1:CTNNB1:CTNNA1, CTNND1
  Man,Man9GlucNAc2,p-3S-CDH1:CTNNB1:CTNNA1 = complex of Man,Man9GlucNAc2,p-3S-CDH1:CTNNB1, CTNNA1
  Man,Man9GlucNAc2,p-3S-CDH1:CTNNB1 = complex of Homologues of Man,Man9GlucNAc2,p-3S-CDH1, CTNNB1
  Homotypic CDH1 cis-cluster = complex of 5 Man,Man9GlucNAc2,p-3S-CDH1:CTNNB1,JUP:CTNNA1:CTNND1
PMID: 9700170, 25600236, 38045551
Follows, from another pathway: CDH1 associates with CTNND1 (in Regulation of CDH1 Function)
Leads to: step 12

Reaction 12: CDH1-associated CTNNA1 binds F-actin
Inputs: Homotypic CDH1 cis-cluster [plasma membrane] + 5 F-actin (all) [cytosol]
Outputs: Homotypic CDH1 cis-cluster:F-actin [plasma membrane]
Where:
  Homotypic CDH1 cis-cluster:F-actin = complex of 5 F-actin (all), Homotypic CDH1 cis-cluster
PMID: 38969637, 25600236, 9700171, 38045551
Leads to: step 14, step 13

Reaction 13: CDH1-associated CTNNA1 binds VCL
Inputs: Homotypic CDH1 cis-cluster:F-actin [plasma membrane] + 5 VCL(1-1134) [cytosol]
Outputs: Homotypic CDH1 cis-cluster:F-actin:VCL [plasma membrane]
Where:
  Homotypic CDH1 cis-cluster:F-actin:VCL = complex of Homotypic CDH1 cis-cluster:F-actin, 5 VCL(1-1134)
PMID: 38969637, 38377188, 27992406, 9700171, 38045551
Leads to: step 14

Reaction 14: CDH1 forms homotypic trans-dimers
Inputs: trans-homotypic CDH1 cluster:F-actin:VCL [plasma membrane] + 120 Ca2+ [extracellular region] + Homotypic CDH1 cis-cluster:F-actin:VCL [plasma membrane]
Outputs: Homotypic CDH1 trans-dimer cluster [plasma membrane]
Where:
  trans-homotypic CDH1 cluster:F-actin:VCL = complex of 5 F-actin (all), 5 VCL(1-1134), 5 Man,Man9GlucNAc2,p-3S-CDH1:CTNNB1,JUP:CTNNA1:CTNND1
  Homotypic CDH1 trans-dimer cluster = complex of 5 Homotypic CDH1 trans-dimer
  Homotypic CDH1 trans-dimer = complex of 2 Man,Man9GlucNAc2,p-3S-CDH1:CTNNB1,JUP:CTNNA1:CTNND1:F-actin:VCL, 24 Ca2+
  Man,Man9GlucNAc2,p-3S-CDH1:CTNNB1,JUP:CTNNA1:CTNND1:F-actin:VCL = complex of F-actin (all), VCL(1-1134), Man,Man9GlucNAc2,p-3S-CDH1:CTNNB1,JUP:CTNNA1:CTNND1
PMID: 8598933, 9700170, 9201910, 25600236, 38045551

Reaction 15: Cell-to-cell contact through homophilic cadherin interactions inhibits RAC1/CDC42 ubiquitination
Inputs: RAC1:GTP,(CDC42:GTP) [plasma membrane] + 3 ubiquitin [cytosol]
Outputs: Ub-RAC1:GTP,(Ub-CDC42:GTP) [plasma membrane]
Catalysed by: RAC1,(CDC42) Ubiquitin Ligase [cytosol], ubiquitin-protein transferase activity (active unit: RAC1,(CDC42) Ubiquitin Ligase) (EC 6.3.2.19)
Inhibitors (-): Engaged CDH1,(CDH11) [plasma membrane]
Where:
  RAC1:GTP,(CDC42:GTP) = any of RAC1:GTP, CDC42:GTP
  RAC1:GTP = complex of RAC1, GTP
  CDC42:GTP = complex of GTP, CDC42
  ubiquitin = any of RPS27A(1-76) homologue A0A8I3NUE4, UBA52(1-76) homologue A0A8I3PFZ3, RPS27A(1-76), UBA52(1-76)
  Ub-RAC1:GTP,(Ub-CDC42:GTP) = any of Ub-RAC1:GTP, Ub-CDC42:GTP
  Ub-RAC1:GTP = complex of GTP, Ub-RAC1
  Ub-RAC1: with ubiquitinylated lysine
  Ub-CDC42:GTP = complex of Ub-CDC42, GTP
  Ub-CDC42: with ubiquitinylated lysine
  RAC1,(CDC42) Ubiquitin Ligase = any of (RAC1 E3 ubiquitin ligases), (CDC42 E3 ubiquitin ligases)
  (RAC1 E3 ubiquitin ligases) = any of BIRC4, BIRC2, HACE1, RNF19B
  (CDC42 E3 ubiquitin ligases) = any of BIRC4, TRAF7
  Engaged CDH1,(CDH11) = any of Homotypic CDH1 trans-dimer cluster, Homotypic CDH11 trans dimer
  Homotypic CDH11 trans dimer = complex of 2 CDH11:CTNDD1:CTNNB1/JUP:CTNNA1, 24 Ca2+
  CDH11:CTNDD1:CTNNB1/JUP:CTNNA1 = any of CDH11:CTNND1:CTNNB1:CTNNA1, CDH11:CTNND1:JUP:CTNNA1
  CDH11:CTNND1:CTNNB1:CTNNA1 = complex of CTNNA1, CDH11:CTNND1:CTNNB1
  CDH11:CTNND1:CTNNB1 = complex of CTNNB1, CTNND1, CDH11(54-796)
  CDH11:CTNND1:JUP:CTNNA1 = complex of CTNNA1, CDH11:CTNND1:JUP
  CDH11:CTNND1:JUP = complex of CTNND1, JUP, CDH11(54-796)
PMID: 22614015, 24470018, 25659579, 19671682, 34215617, 37485351, 19852956, 15254018, 28317937, 28661476, 24276241, 23512198, 22117219, 35858925, 22036506, 16481404, 26279033

Participating genes (sub-pathways included) (39): 6881, 7999, 9093, A0A8I3NUE4, A0A8I3PFZ3, ARHGEF4, BIRC2, BIRC4, CBLL1, CDC42, CDH1, CDH11, CTNNA1, CTNNB1, CTNND1, CTSB, CTSL3, CTSS, DOCK1, ELMO1, FARP2, HACE1, IL6, IL6R, IL6ST, JAK1, JAK2, JUP, RAC1, RNF19B, RPS27A, SRC, STAT3, TIAM1, TRAF7, TYK2, UBA52, VAV2, VCL